Pathway: Terpenoid backbone biosynthesis - Chitinimonas arctica
KEGG pathway cari00900
Organism: Chitinimonas arctica (Prokaryotes > Bacteria > Betaproteobacteria > Chitinimonas)
Genes are placed on KEGG's reference pathway by orthology. The organism may not use every step.
Class: Metabolism > Metabolism of terpenoids and polyketides

Terpenoids, also known as isoprenoids, are a large class of natural products consisting of isoprene (C5) units. There are two biosynthetic pathways, the mevalonate pathway and the non-mevalonate pathway or the MEP/DOXP pathway, for the terpenoid building blocks: isopentenyl diphosphate (IPP) and dimethylallyl diphosphate (DMAPP). The action of prenyltransferases then generates higher-order building blocks: geranyl diphosphate (GPP), farsenyl diphosphate (FPP), and geranylgeranyl diphosphate (GGPP), which are the precursors of monoterpenoids (C10), sesquiterpenoids (C15), and diterpenoids (C20), respectively. Condensation of these building blocks gives rise to the precursors of sterols (C30) and carotenoids (C40). The MEP/DOXP pathway is absent in higher animals and fungi, but in green plants the MEP/DOXP and mevalonate pathways co-exist in separate cellular compartments. The MEP/DOXP pathway, operating in the plastids, is responsible for the formation of essential oil monoterpenes and linalyl acetate, some sesquiterpenes, diterpenes, and carotenoids and phytol. The mevalonate pathway, operating in the cytosol, gives rise to triterpenes, sterols, and most sesquiterpenes.

C5 isoprenoid biosynthesis, non-mevalonate pathway (module M00096, partly present)
1) D-Glyceraldehyde 3-phosphate + Pyruvate <=> 1-Deoxy-D-xylulose 5-phosphate. Pyruvate + D-Glyceraldehyde 3-phosphate <=> 1-Deoxy-D-xylulose 5-phosphate + CO2 (R05636, EC 2.2.1.7). Catalysed by 1-deoxy-D-xylulose-5-phosphate synthase: FNU76_16665.
2) 1-Deoxy-D-xylulose 5-phosphate => 2-C-Methyl-D-erythritol 4-phosphate. 2-C-Methyl-D-erythritol 4-phosphate + NADP+ <=> 1-Deoxy-D-xylulose 5-phosphate + NADPH + H+ (R05688, EC 1.1.1.267). Catalysed by 1-deoxy-D-xylulose-5-phosphate reductoisomerase: FNU76_02065.
3) 2-C-Methyl-D-erythritol 4-phosphate => 4-(Cytidine 5'-diphospho)-2-C-methyl-D-erythritol. 2-C-Methyl-D-erythritol 4-phosphate + CTP <=> 4-(Cytidine 5'-diphospho)-2-C-methyl-D-erythritol + Diphosphate (R05633, EC 2.7.7.60). Catalysed by 2-C-methyl-D-erythritol 4-phosphate cytidylyltransferase: FNU76_07335.
4) 4-(Cytidine 5'-diphospho)-2-C-methyl-D-erythritol => 2-Phospho-4-(cytidine 5'-diphospho)-2-C-methyl-D-erythritol. 4-(Cytidine 5'-diphospho)-2-C-methyl-D-erythritol + ATP <=> 2-Phospho-4-(cytidine 5'-diphospho)-2-C-methyl-D-erythritol + ADP (R05634, EC 2.7.1.148). Catalysed by 4-diphosphocytidyl-2-C-methyl-D-erythritol kinase: ispE (FNU76_08710).
5) 2-Phospho-4-(cytidine 5'-diphospho)-2-C-methyl-D-erythritol => 2-C-Methyl-D-erythritol 2,4-cyclodiphosphate. 2-Phospho-4-(cytidine 5'-diphospho)-2-C-methyl-D-erythritol <=> 2-C-Methyl-D-erythritol 2,4-cyclodiphosphate + CMP (R05637, EC 4.6.1.12). Catalysed by 2-C-methyl-D-erythritol 2,4-cyclodiphosphate synthase: FNU76_07330.
6) 2-C-Methyl-D-erythritol 2,4-cyclodiphosphate => 1-Hydroxy-2-methyl-2-butenyl 4-diphosphate. 2-C-Methyl-D-erythritol 2,4-cyclodiphosphate + 2 Reduced ferredoxin <=> 1-Hydroxy-2-methyl-2-butenyl 4-diphosphate + H2O + 2 Oxidized ferredoxin (R08689, EC 1.17.7.1). Catalysed by (E)-4-hydroxy-3-methylbut-2-enyl-diphosphate synthase: ispG (FNU76_18605). Alternatively: 1-Hydroxy-2-methyl-2-butenyl 4-diphosphate + H2O + Oxidized flavodoxin <=> 2-C-Methyl-D-erythritol 2,4-cyclodiphosphate + Reduced flavodoxin (R10859, EC 1.17.7.3). Catalysed by (E)-4-hydroxy-3-methylbut-2-enyl-diphosphate synthase: ispG.
7) 1-Hydroxy-2-methyl-2-butenyl 4-diphosphate => Isopentenyl diphosphate. 1-Hydroxy-2-methyl-2-butenyl 4-diphosphate + 2 Reduced ferredoxin + 2 H+ <=> Isopentenyl diphosphate + 2 Oxidized ferredoxin + H2O (R05884, EC 1.17.7.4). Catalysed by 4-hydroxy-3-methylbut-2-en-1-yl diphosphate reductase: ispH (FNU76_01020).
8) Isopentenyl diphosphate <=> Dimethylallyl diphosphate. Reaction R01123. No gene is listed for this step.

C10-C20 isoprenoid biosynthesis, bacteria (module M00364, partly present)
1) Dimethylallyl diphosphate + Isopentenyl diphosphate => Geranyl diphosphate. Dimethylallyl diphosphate + Isopentenyl diphosphate <=> Diphosphate + Geranyl diphosphate (R01658, EC 2.5.1.1). Catalysed by farnesyl diphosphate synthase: FNU76_16660.
2) Geranyl diphosphate + Isopentenyl diphosphate => trans,trans-Farnesyl diphosphate. Geranyl diphosphate + Isopentenyl diphosphate <=> Diphosphate + trans,trans-Farnesyl diphosphate (R02003, EC 2.5.1.10). Catalysed by farnesyl diphosphate synthase: FNU76_16660.
3) trans,trans-Farnesyl diphosphate + Isopentenyl diphosphate => Geranylgeranyl diphosphate. Reaction R02061. No gene is listed for this step.

Further reactions
  Acetyl-CoA <=> Acetoacetyl-CoA. 2 Acetyl-CoA <=> CoA + Acetoacetyl-CoA (R00238, EC 2.3.1.9). Catalysed by acetyl-CoA C-acetyltransferase: FNU76_05675, FNU76_07385, FNU76_11190, FNU76_17735.
  trans-Anhydromevalonate 5-phosphate => Isopentenyl phosphate. trans-Anhydromevalonate 5-phosphate <=> Isopentenyl phosphate + CO2 (R12895, EC 4.1.1.126). Catalysed by flavin prenyltransferase: FNU76_08570.
  1-Hydroxy-2-methyl-2-butenyl 4-diphosphate => Dimethylallyl diphosphate. Dimethylallyl diphosphate + 2 Oxidized ferredoxin + H2O <=> 1-Hydroxy-2-methyl-2-butenyl 4-diphosphate + 2 Reduced ferredoxin + 2 H+ (R08210, EC 1.17.7.4). Catalysed by 4-hydroxy-3-methylbut-2-en-1-yl diphosphate reductase: ispH.
  trans,trans-Farnesyl diphosphate => di-trans,poly-cis-Undecaprenyl diphosphate. trans,trans-Farnesyl diphosphate + 8 Isopentenyl diphosphate <=> di-trans,poly-cis-Undecaprenyl diphosphate + 8 Diphosphate (R06447, EC 2.5.1.31). Catalysed by undecaprenyl diphosphate synthase: FNU76_02075.
  trans,trans-Farnesyl diphosphate => all-trans-Octaprenyl diphosphate. trans,trans-Farnesyl diphosphate + 5 Isopentenyl diphosphate <=> all-trans-Octaprenyl diphosphate + 5 Diphosphate (R09248, EC 2.5.1.90). Catalysed by octaprenyl-diphosphate synthase: FNU76_09775.
  S-Farnesyl protein => Protein C-terminal S-farnesyl-L-cysteine. S-Farnesyl protein + H2O <=> Protein C-terminal S-farnesyl-L-cysteine + Peptide (R09845, EC 3.4.24.84). Catalysed by STE24 endopeptidase: FNU76_19450.

Compounds on the reference map, across all species
Pyruvate; Acetyl-CoA; D-Glyceraldehyde 3-phosphate; Isopentenyl diphosphate; Dimethylallyl diphosphate; Acetoacetyl-CoA; Geranyl diphosphate; Geranylgeranyl diphosphate; (S)-3-Hydroxy-3-methylglutaryl-CoA; (R)-Mevalonate; trans,trans-Farnesyl diphosphate; (R)-5-Phosphomevalonate; (2E,6E)-Farnesol; (R)-5-Diphosphomevalonate; all-trans-Hexaprenyl diphosphate; cis-1,4-Polyisoprene; 2-trans,6-trans-Farnesal; all-trans-Nonaprenyl diphosphate; all-trans-Octaprenyl diphosphate; all-trans-Heptaprenyl diphosphate; Protein C-terminal S-farnesyl-L-cysteine; di-trans,poly-cis-Undecaprenyl diphosphate; Protein C-terminal S-farnesyl-L-cysteine methyl ester; Phytyl diphosphate; ditrans,polycis-Polyprenyl diphosphate; Polyprenol; 2-C-Methyl-D-erythritol 4-phosphate; 4-(Cytidine 5'-diphospho)-2-C-methyl-D-erythritol; 2-Phospho-4-(cytidine 5'-diphospho)-2-C-methyl-D-erythritol; 1-Deoxy-D-xylulose 5-phosphate; 2-C-Methyl-D-erythritol 2,4-cyclodiphosphate; 1-Hydroxy-2-methyl-2-butenyl 4-diphosphate; Isoprene; 2-cis,6-trans-Farnesyl diphosphate; all-trans-Decaprenyl diphosphate; trans,octacis-Decaprenyl diphosphate; Farnesylcysteine; 2-cis,6-cis-Farnesyl diphosphate; tritrans,heptacis-Undecaprenyl diphosphate; trans,polycis-Polyprenyl diphosphate; S-Farnesyl protein; trans,trans-Farnesyl phosphate; Isopentenyl phosphate; (R)-Mevalonate 3-phosphate; (R)-Mevalonate 3,5-bisphosphate; trans-Anhydromevalonate 5-phosphate

Related pathways
  Glycolysis / Gluconeogenesis; Ubiquinone and other terpenoid-quinone biosynthesis; Cysteine and methionine metabolism; Carotenoid biosynthesis
